UDP-alpha-D-xylose biosynthesis in Micromonospora halophytica

Class: Nucleotide-sugar biosynthesis. Proteins placed by automatic annotation (unreviewed entries).

Other members. Genes: GA0070560_105264 (A0A1C5HR41)
